A KEGG organism pathway
Organism: Trichophyton verrucosum (Eukaryotes > Fungi > Ascomycetes > Eurotiomycetes)
Projected from a reference pathway through KEGG orthologs, so not all of it need apply to this organism.

Genes:
  TRV_01609: hypothetical protein [K03115]
  TRV_05447: hypothetical protein [K03115]
  TRV_01119: hypothetical protein [K03097; EC 2.7.11.1]
  TRV_05516: pre-rRNA processing protein Utp22 [K14544]
  TRV_03112: ribosomal small subunit assembly protein, putative [K14545]
  TRV_05001: small nucleolar ribonucleoprotein complex component (Utp5), putative [K14546]
  TRV_01688: hypothetical protein [K14548]
  TRV_07341: hypothetical protein [K14549]
  TRV_07034: hypothetical protein [K14550]
  TRV_05177: WD repeat protein [K14552]
  TRV_01434: hypothetical protein [K14553]
  TRV_00522: hypothetical protein [K14554]
  TRV_02825: hypothetical protein [K14555]
  TRV_05654: hypothetical protein [K14556]
  TRV_03304: hypothetical protein [K14557]
  TRV_05955: hypothetical protein [K14558]
  TRV_05370: U3 small nucleolar ribonucleoprotein protein Mpp10 [K14559]
  TRV_02289: hypothetical protein [K14560]
  TRV_04034: hypothetical protein [K14561]
  TRV_06429: hypothetical protein [K14563; EC 2.1.1.-]
  TRV_03248: hypothetical protein [K14564]
  TRV_05883: hypothetical protein [K14565]
  TRV_01714: hypothetical protein [K12845]
  TRV_07913: hypothetical protein [K11131; EC 5.4.99.-]
  TRV_01327: hypothetical protein [K11129]
  TRV_06123: hypothetical protein [K11128]
  TRV_05283: small nucleolar ribonucleoprotein complex subunit Utp14, putative [K14567]
  TRV_01871: nucleolar RNAse III, putative [K03685; EC 3.1.26.3]
  TRV_03942: hypothetical protein [K14568; EC 2.1.1.260]
  TRV_06050: hypothetical protein [K14569]
  TRV_03526: hypothetical protein [K14521; EC 2.3.1.-]
  TRV_06199: hypothetical protein [K11108]
  TRV_05828: hypothetical protein [K01164; EC 3.1.26.5]
  TRV_05906: hypothetical protein [K14522; EC 3.1.26.5]
  TRV_04930: hypothetical protein [K03538; EC 3.1.26.5]
  TRV_06179: hypothetical protein [K03537; EC 3.1.26.5]
  TRV_03281: hypothetical protein [K14526; EC 3.1.26.5]
  TRV_01128: hypothetical protein [K03539; EC 3.1.26.5]
  TRV_07796: hypothetical protein [K14532]
  TRV_02683: hypothetical protein [K14530; EC 3.1.26.5]
  TRV_01351: RNA exonuclease Rex3, putative [K14570; EC 3.1.-.-]
  TRV_02187: hypothetical protein [K14570; EC 3.1.-.-]
  TRV_04521: hypothetical protein [K13288; EC 3.1.-.-]
  TRV_05959: hypothetical protein [K12618; EC 3.1.13.-]
  TRV_02267: hypothetical protein [K12619; EC 3.1.13.-]
  TRV_07380: hypothetical protein [K06943]
  TRV_05325: hypothetical protein [K14537]
  TRV_05326: hypothetical protein [K14537]
  TRV_02963: hypothetical protein [K14538]
  TRV_04594: hypothetical protein [K14571]
  TRV_00330: hypothetical protein [K14572]
  TRV_02139: hypothetical protein [K14572]
  TRV_05442: hypothetical protein [K14573]
  TRV_00339: hypothetical protein [K11883]
  TRV_06104: hypothetical protein [K14758; EC 2.7.11.1]
  TRV_07436: RAN small monomeric GTPase (Ran), putative [K07936]
  TRV_05648: hypothetical protein [K14290]
  TRV_02495: hypothetical protein [K07562]
  TRV_00896: hypothetical protein [K14284]
  TRV_00149: hypothetical protein [K03264]
  TRV_08056: hypothetical protein [K14574]
  TRV_02904: hypothetical protein [K14536; EC 3.6.5.-]
  TRV_04880: hypothetical protein [K14539; EC 3.6.1.-]
  TRV_01174: hypothetical protein [K14575]
  TRV_07925: hypothetical protein [K18532; EC 2.7.4.3]
  TRV_03484: hypothetical protein [K07178; EC 2.7.11.1]
  TRV_03191: hypothetical protein [K07179; EC 2.7.11.1]

This pathway is Ribosome biogenesis in eukaryotes - Trichophyton verrucosum.
KEGG pathway tve03008
Class: Genetic Information Processing > Translation

Ribosomes are the cellular factories responsible for making proteins. In eukaryotes, ribosome biogenesis involves the production and correct assembly of four rRNAs and about 80 ribosomal proteins. It requires hundreds of factors not present in the mature particle. In the absence of these proteins, ribosome biogenesis is stalled and cell growth is terminated even under optimal growth conditions. The primary pre-rRNA transcript is assembled into the 90S pre-ribosome, which contains both 40S and 60S assembly factors. Within this complex, the pre-rRNA is cleaved. pre-60S ribosomes are subjected to several sequential processing steps in the nucleoplasm involving numerous assembly intermediates before it is exported to the cytoplasm and matured into the 60S ribosomal subunit. The pre-40S ribosome is matured to the small ribosomal subunit in the cytoplasm by cleavage.

Related pathways:
  Ribosome
